# Glycolysis / Gluconeogenesis - Plasmodium coatneyi
KEGG pathway pcot00010
Organism: Plasmodium coatneyi (Eukaryotes > Protists > Alveolates > Apicomplexans)
Genes are placed on KEGG's reference pathway by orthology. The organism may not use every step.
Class: Metabolism > Carbohydrate metabolism

[Glycolysis (Embden-Meyerhof pathway), glucose => pyruvate (module M00001, complete in this genome)]
(1) alpha-D-Glucose => alpha-D-Glucose 6-phosphate. ATP + alpha-D-Glucose <=> ADP + alpha-D-Glucose 6-phosphate (R01786, EC 2.7.1.1). Catalysed by hexokinase: PCOAH_00034420.
(2) alpha-D-Glucose 6-phosphate <=> D-Fructose 6-phosphate (R13199, EC 5.3.1.9). Catalysed by glucose-6-phosphate isomerase: PCOAH_00007760.
(3) D-Fructose 6-phosphate => D-Fructose 1,6-bisphosphate. ATP + D-Fructose 6-phosphate <=> ADP + D-Fructose 1,6-bisphosphate (R00756, EC 2.7.1.11). Catalysed by 6-phosphofructokinase: PCOAH_00017630.
(4) D-Fructose 1,6-bisphosphate <=> Glycerone phosphate + D-Glyceraldehyde 3-phosphate (R01068, EC 4.1.2.13). Catalysed by fructose-bisphosphate aldolase, class I: PCOAH_00046700.
(5) Glycerone phosphate <=> D-Glyceraldehyde 3-phosphate. D-Glyceraldehyde 3-phosphate <=> Glycerone phosphate (R01015, EC 5.3.1.1). Catalysed by triosephosphate isomerase (TIM): PCOAH_00021290, PCOAH_00047180.
(6) D-Glyceraldehyde 3-phosphate <=> 3-Phospho-D-glyceroyl phosphate. D-Glyceraldehyde 3-phosphate + Orthophosphate + NAD+ <=> 3-Phospho-D-glyceroyl phosphate + NADH + H+ (R01061, EC 1.2.1.12). Catalysed by glyceraldehyde 3-phosphate dehydrogenase (phosphorylating): PCOAH_00044830.
(7) 3-Phospho-D-glyceroyl phosphate <=> 3-Phospho-D-glycerate. ATP + 3-Phospho-D-glycerate <=> ADP + 3-Phospho-D-glyceroyl phosphate (R01512, EC 2.7.2.3). Catalysed by phosphoglycerate kinase: PCOAH_00016950.
(8) 3-Phospho-D-glycerate <=> 2-Phospho-D-glycerate. 2-Phospho-D-glycerate <=> 3-Phospho-D-glycerate (R01518, EC 5.4.2.11). Catalysed by 2,3-bisphosphoglycerate-dependent phosphoglycerate mutase: PCOAH_00025180.
(9) 2-Phospho-D-glycerate <=> Phosphoenolpyruvate. 2-Phospho-D-glycerate <=> Phosphoenolpyruvate + H2O (R00658, EC 4.2.1.11). Catalysed by enolase 1/2/3: PCOAH_00021850.
(10) Phosphoenolpyruvate => Pyruvate. ATP + Pyruvate <=> ADP + Phosphoenolpyruvate (R00200, EC 2.7.1.40). Catalysed by pyruvate kinase: PCOAH_00013420, PCOAH_00034160.

[Pyruvate oxidation, pyruvate => acetyl-CoA (module M00307, complete in this genome)]
(1) Pyruvate + Thiamin diphosphate => 2-(alpha-Hydroxyethyl)thiamine diphosphate. Pyruvate + Thiamin diphosphate <=> 2-(alpha-Hydroxyethyl)thiamine diphosphate + CO2 (R00014, EC 1.2.4.1). Catalysed by pyruvate dehydrogenase E1 component subunit alpha: PCOAH_00025740; pyruvate dehydrogenase E1 component subunit beta: PCOAH_00046550.
(2) 2-(alpha-Hydroxyethyl)thiamine diphosphate + Enzyme N6-(lipoyl)lysine <=> [Dihydrolipoyllysine-residue acetyltransferase] S-acetyldihydrolipoyllysine + Thiamin diphosphate (R03270, EC 1.2.4.1). Catalysed by pyruvate dehydrogenase E1 component subunit alpha: PCOAH_00025740; pyruvate dehydrogenase E1 component subunit beta: PCOAH_00046550.
(3) [Dihydrolipoyllysine-residue acetyltransferase] S-acetyldihydrolipoyllysine <=> Acetyl-CoA + Enzyme N6-(dihydrolipoyl)lysine. Acetyl-CoA + Enzyme N6-(dihydrolipoyl)lysine <=> CoA + [Dihydrolipoyllysine-residue acetyltransferase] S-acetyldihydrolipoyllysine (R02569, EC 2.3.1.12). Catalysed by pyruvate dehydrogenase E2 component (dihydrolipoyllysine-residue acetyltransferase): PCOAH_00014940.
Alternative to steps 1-3: Pyruvate => Acetyl-CoA. Pyruvate + CoA + NAD+ <=> Acetyl-CoA + CO2 + NADH + H+ (R00209, EC 1.2.1.104). Catalysed by pyruvate dehydrogenase E1 component subunit alpha: PCOAH_00025740; pyruvate dehydrogenase E1 component subunit beta: PCOAH_00046550; dihydrolipoyl dehydrogenase: PCOAH_00011500, PCOAH_00053560; pyruvate dehydrogenase E2 component (dihydrolipoyllysine-residue acetyltransferase): PCOAH_00014940.
(4) Enzyme N6-(dihydrolipoyl)lysine <=> Enzyme N6-(lipoyl)lysine. Enzyme N6-(dihydrolipoyl)lysine + NAD+ <=> Enzyme N6-(lipoyl)lysine + NADH + H+ (R07618, EC 1.8.1.4). Catalysed by dihydrolipoyl dehydrogenase: PCOAH_00011500, PCOAH_00053560.

[Further reactions]
Oxaloacetate => Phosphoenolpyruvate. ATP + Oxaloacetate <=> ADP + Phosphoenolpyruvate + CO2 (R00341, EC 4.1.1.49). Catalysed by phosphoenolpyruvate carboxykinase (ATP): PCOAH_00041620.
beta-D-Glucose => beta-D-Glucose 6-phosphate. ATP + beta-D-Glucose <=> ADP + beta-D-Glucose 6-phosphate (R01600, EC 2.7.1.1). Catalysed by hexokinase: PCOAH_00034420.
alpha-D-Glucose 6-phosphate <=> beta-D-Glucose 6-phosphate (R02739, EC 5.3.1.9). Catalysed by glucose-6-phosphate isomerase: PCOAH_00007760.
alpha-D-Glucose 6-phosphate <=> beta-D-Fructose 6-phosphate (R02740, EC 5.3.1.9). Catalysed by glucose-6-phosphate isomerase: PCOAH_00007760.
Acetate => Acetyl-CoA. ATP + Acetate + CoA <=> AMP + Diphosphate + Acetyl-CoA (R00235, EC 6.2.1.1). Catalysed by acetyl-CoA synthetase: PCOAH_00034060.
D-Glucose 1-phosphate <=> alpha-D-Glucose 6-phosphate (R00959, EC 5.4.2.2). Catalysed by phosphoglucomutase: PCOAH_00022240.

[Modules complete in this genome]
Glycolysis, core module involving three-carbon compounds (M00002)
Glycolysis (Embden-Meyerhof pathway), glucose => pyruvate (M00001)
Pyruvate oxidation, pyruvate => acetyl-CoA (M00307)
